D-Amino acid metabolism - Actinobacillus equuli subsp. equuli
KEGG pathway aeu00470
Organism: Actinobacillus equuli subsp. equuli (Prokaryotes > Bacteria > other Gammaproteobacteria > Actinobacillus)
Projected from a reference pathway through KEGG orthologs, so not all of it need apply to this organism.
Class: Metabolism > Metabolism of other amino acids

Reactions
L-Arginine <=> D-Arginine (R00567, EC 5.1.1.10). Catalysed by amino-acid racemase: ACEE_00085.
L-Alanine <=> D-Alanine (R00401, EC 5.1.1.1). Catalysed by alanine racemase: alr (ACEE_01170).
D-Alanine => D-Alanyl-D-alanine. ATP + 2 D-Alanine <=> ADP + Orthophosphate + D-Alanyl-D-alanine (R01150, EC 6.3.2.4). Catalysed by D-alanine-D-alanine ligase: ACEE_07380.
L-Glutamine <=> D-Glutamine (R00579, EC 5.1.1.10). Catalysed by amino-acid racemase: ACEE_00085.
D-Glutamate => UDP-N-acetylmuramoyl-L-alanyl-D-glutamate. ATP + UDP-N-acetylmuramoyl-L-alanine + D-Glutamate <=> ADP + Orthophosphate + UDP-N-acetylmuramoyl-L-alanyl-D-glutamate (R02783, EC 6.3.2.9). Catalysed by UDP-N-acetylmuramoylalanine--D-glutamate ligase: murD (ACEE_07400).
L-Glutamate <=> D-Glutamate (R00260, EC 5.1.1.3). Catalysed by glutamate racemase: ACEE_08630.
L-Serine <=> D-Serine (R00589, EC 5.1.1.10). Catalysed by amino-acid racemase: ACEE_00085.
L-Ornithine <=> D-Ornithine (R00672, EC 5.1.1.10). Catalysed by amino-acid racemase: ACEE_00085.
L-Cysteine <=> D-Cysteine (R00903, EC 5.1.1.10). Catalysed by amino-acid racemase: ACEE_00085.
LL-2,6-Diaminoheptanedioate <=> meso-2,6-Diaminoheptanedioate (R02735, EC 5.1.1.7). Catalysed by diaminopimelate epimerase: dapF (ACEE_10505).
meso-2,6-Diaminoheptanedioate => L-Lysine. meso-2,6-Diaminoheptanedioate <=> L-Lysine + CO2 (R00451, EC 4.1.1.20). Catalysed by diaminopimelate decarboxylase: ACEE_10360.
L-Lysine <=> D-Lysine (R00460, EC 5.1.1.10). Catalysed by amino-acid racemase: ACEE_00085.
